Carbohydrate-active enzymes of one genome, by CAZy family (locus or protein name [GenBank protein]).
Glycoside Hydrolases (GH) in 49 proteins; GlycosylTransferases (GT) in 46 proteins; Carbohydrate Esterases (CE) in 5 proteins; Carbohydrate-Binding Modules (CBM) in 8 proteins

GH1 (3): G6P90_04075 [QIL98002.1]; G6P90_22945 [QIM01346.1]; G6P90_05050 [QIL98181.1]
GH2 (3): G6P90_17195 [QIM00359.1]; G6P90_03120 (EbgA) [QIL97831.1]; G6P90_12155 (UidA) [QIL99460.1]
GH3 (2): G6P90_15110 (BglX) [QIL99971.1]; G6P90_09910 (NagZ) [QIL99063.1]
GH4 (2): G6P90_20875 (MelA) [QIM00987.1]; G6P90_12755 [QIL99570.1]
GH8 (1): G6P90_00945 (BcsZ) (fragment) [QIL97421.1]
GH13 (4): G6P90_00710 (MalS) [QIL97384.1]; G6P90_10900 [QIL99238.1]; G6P90_13830 (AmyA) [QIL99760.1]; G6P90_20250 (TreC) [QIM00877.1]
GH23 (4): G6P90_10250 (EmtA) [QIL99125.1]; G6P90_19360 (SltY) [QIM00741.1]; G6P90_03760 (MltC) [QIL97945.1]; G6P90_05695 (MltF) [QIL98290.1]
GH23+CBM50+CBM50 (1): G6P90_18230 (MltD) [QIM00536.1]
GH24 (2): G6P90_14205 [QIL99826.1]; G6P90_08505 [QIL98794.1]
GH25 (1): G6P90_14945 [QIL99942.1]
GH31 (2): G6P90_22175 (YihQ) [QIM01216.1]; G6P90_00270 (YicI) [QIL97300.1]
GH32 (2): G6P90_06655 [QIL98468.1]; G6P90_23725 [QIM01659.1]
GH36 (1): G6P90_23735 [QIM01661.1]
GH37 (2): G6P90_10270 [QIL99129.1]; G6P90_01005 (TreF) [QIL97433.1]
GH38 (1): G6P90_07780 (MngB) [QIL98665.1]
GH63 (1): G6P90_03100 (YgjK) [QIL97827.1]
GH65 (1): G6P90_10935 (YcjT) [QIL99245.1]
GH73 (1): G6P90_09785 (FlgJ) [QIL99038.1]
GH77 (1): G6P90_01510 (MalQ) [QIL97531.1]
GH102 (1): G6P90_04550 (MltA) [QIL98088.1]
GH103 (1): G6P90_05125 (MltB) [QIL98196.1]
GH104 (1): G6P90_17825 [QIM00461.1]
GH108 (1): G6P90_06785 [QIL98492.1]
GH186 (2): G6P90_09625 (MdoG) [QIL99006.1]; G6P90_11335 (OpgD) [QIL99315.1]
GHnc (4): G6P90_04340 [QIL98050.1]; G6P90_00715 [QIL97385.1]; G6P90_23660 [QIM01650.1]; G6P90_09860 (YceG) [QIL99053.1]
GT2 (8): G6P90_14690 [QIL99903.1]; G6P90_14710 [QIL99907.1]; G6P90_17115 [QIM00344.1]; G6P90_00935 (BcsA) [QIL97419.1]; G6P90_15735 (ArnC) [QIM00086.1]; G6P90_09630 (MdoH) [QIL99007.1]; G6P90_00470 (WaaH) [QIL97339.1]; G6P90_09500 (PgaC) [QIL98984.1]
GT2+GT4 (1): G6P90_06990 [QIL98528.1]
GT4 (8): G6P90_00395 (RfaG) [QIL97324.1]; G6P90_06980 [QIL98526.1]; G6P90_14695 [QIL99904.1]; G6P90_00435 [QIL97332.1]; G6P90_14620 [QIL99890.1]; G6P90_06960 [QIL98523.1]; G6P90_06975 [QIM01412.1]; G6P90_00410 (WaaB) [QIL97327.1]
GT5 (1): G6P90_01450 (GlgA) [QIL97520.1]
GT8 (3): G6P90_00415 (WaaO) [QIL97328.1]; G6P90_00420 (RfaJ) [QIL97329.1]; G6P90_00405 [QIL97326.1]
GT9 (3): G6P90_00445 (RfaC) [QIL97334.1]; G6P90_00450 (RfaF) [QIL97335.1]; G6P90_00390 (RfaQ) [QIL97323.1]
GT19 (1): G6P90_18380 (LpxB) [QIM00560.1]
GT20 (1): G6P90_13600 (OtsA) [QIL99726.1]
GT26 (1): G6P90_22585 (RffM) [QIM01284.1]
GT28 (1): G6P90_18840 (MurG) [QIM00647.1]
GT30 (1): G6P90_00385 (WaaA) [QIL97322.1]
GT35 (2): G6P90_01505 (MalP) [QIL97530.1]; G6P90_01455 (GlgP) [QIL97521.1]
GT51 (4): G6P90_02475 (MtgA) [QIL97708.1]; G6P90_05890 (PbpC) [QIL98329.1]; G6P90_01610 (MrcA) [QIL97550.1]; G6P90_18545 (MrcB) [QIM00592.1]
GT56 (1): G6P90_22595 (RffT) [QIM01286.1]
GT73 (1): G6P90_00430 (WaaZ) [QIL97331.1]
GT83 (1): G6P90_15750 (ArnT) [QIM00089.1]
GT119 (2): G6P90_07300 (MrdB) [QIL98586.1]; G6P90_18845 (FtsW) [QIM00648.1]
GT120 (1): G6P90_22590 (WzyE) [QIM01285.1]
GT121 (1): G6P90_00440 (RfaL) [QIL97333.1]
GT123 (1): G6P90_14700 [QIL99905.1]
GTnc (2): G6P90_16250 (NrfB) [QIM00187.1]; G6P90_14685 [QIL99902.1]
CE4+GH153 (1): G6P90_09505 (PgaB) [QIL98985.1]
CE8 (1): G6P90_07995 [QIL98699.1]
CE9 (2): G6P90_07490 (NagA) [QIL98615.1]; G6P90_02830 (NagA) [QIL97774.1]
CE11 (1): G6P90_18810 (LpxC) [QIM00641.1]
CBM34+GH13 (1): G6P90_16910 (MalZ) [QIM00310.1]
CBM48+GH13 (2): G6P90_01440 (GlgX) [QIL97518.1]; G6P90_01435 (GlgB) [QIL97517.1]
CBM50 (4): G6P90_04260 [QIL98038.1]; G6P90_05305 (KbP) [QIL98227.1]; G6P90_04915 (NlpD) [QIL98155.1]; G6P90_13400 (MepM) [QIL99690.1]

Together, these records describe Escherichia coli p10A.